Spermidine biosynthesis in Parvibaculum lavamentivorans DS-1

Class: Amine and polyamine biosynthesis. Proteins placed by automatic annotation (unreviewed entries).

Sub-pathway: spermidine from putrescine
Step 1 of 1: spermidine synthase (EC 2.5.1.16). Genes: speE (Plav_0583, A7HQM3)
  S-adenosyl 3-(methylsulfanyl)propylamine + putrescine = S-methyl-5'-thioadenosine + spermidine + H(+) [RHEA:12721]
